# Lysine degradation - Arsenophonus apicola ArsBeeUS
KEGG pathway aet00310
Organism: Arsenophonus apicola ArsBeeUS (Prokaryotes > Bacteria > Enterobacteria > Arsenophonus)
Derived from the reference map by orthology, which does not show that the pathway is active here.
Only part of this genome's gene assignments is listed here.
Class: Metabolism > Amino acid metabolism

Reactions
5-Oxopentanoate <=> Glutarate. 5-Oxopentanoate + NAD+ + H2O <=> Glutarate + NADH + H+ (R02401, EC 1.2.1.20). Catalysed by succinate-semialdehyde dehydrogenase / glutarate-semialdehyde dehydrogenase: LDL57_03035.
Crotonoyl-CoA => (S)-3-Hydroxybutanoyl-CoA. (S)-3-Hydroxybutanoyl-CoA <=> Crotonoyl-CoA + H2O (R03026, EC 4.2.1.17). Catalysed by 3-hydroxyacyl-CoA dehydrogenase / enoyl-CoA hydratase / 3-hydroxybutyryl-CoA epimerase: fadJ (LDL57_04735); 3-hydroxyacyl-CoA dehydrogenase / enoyl-CoA hydratase / 3-hydroxybutyryl-CoA epimerase / enoyl-CoA isomerase: fadB (LDL57_13180).
(S)-3-Hydroxybutanoyl-CoA <=> Acetoacetyl-CoA. (S)-3-Hydroxybutanoyl-CoA + NAD+ <=> Acetoacetyl-CoA + NADH + H+ (R01975, EC 1.1.1.35). Catalysed by 3-hydroxyacyl-CoA dehydrogenase / enoyl-CoA hydratase / 3-hydroxybutyryl-CoA epimerase: fadJ; 3-hydroxyacyl-CoA dehydrogenase / enoyl-CoA hydratase / 3-hydroxybutyryl-CoA epimerase / enoyl-CoA isomerase: fadB.
Enzyme N6-(dihydrolipoyl)lysine => Enzyme N6-(lipoyl)lysine. Enzyme N6-(dihydrolipoyl)lysine + NAD+ <=> Enzyme N6-(lipoyl)lysine + NADH + H+ (R07618, EC 1.8.1.4). Catalysed by dihydrolipoyl dehydrogenase: lpdA (LDL57_12010).
